# Protein modification > phosphorylation > TKL protein kinase superfamily > LRR-VIII protein kinase families > protein kinase (LRR-VIII-1)

Organism: Musa acuminata
Source: MapMan bin assignment (PLAZA 5.0)

Genes assigned to this bin (12):
Ma09_g02470, Ma09_g17070, Ma06_g30530, Ma03_g09410, Ma04_g00110, Ma06_g08620, Ma03_g09420, Ma06_g34070, Ma10_g01700, Ma00_g02130, Ma09_g17060, Ma08_g16980

Identifier: 18.4.1.8.1
Parent bin: Protein modification > phosphorylation > TKL protein kinase superfamily > LRR-VIII protein kinase families
